A KEGG organism pathway
Organism: Streptomyces spectabilis (Prokaryotes > Bacteria > Actinomycetota > Streptomyces)
The steps and any description are KEGG's general ones. This genome's genes are matched to them by orthology.

## Reactions
- epsilon-Caprolactone => 6-Hydroxyhexanoic acid. epsilon-Caprolactone + H2O <=> 6-Hydroxyhexanoic acid (R03751, EC 3.1.1.17). Catalysed by gluconolactonase: CP982_39995.
- Adipate semialdehyde => Adipate. Adipate semialdehyde + NADP+ + H2O <=> Adipate + NADPH + H+ (R05099, EC 1.2.1.4). Catalysed by NADP-dependent aldehyde dehydrogenase: CP982_11050.
- 5-Carboxy-2-pentenoyl-CoA => (3S)-3-Hydroxyadipyl-CoA. 5-Carboxy-2-pentenoyl-CoA + H2O <=> (3S)-3-Hydroxyadipyl-CoA (R06942, EC 4.2.1.17). Catalysed by enoyl-CoA hydratase: CP982_29065, CP982_37525; 3-hydroxyacyl-CoA dehydrogenase / enoyl-CoA hydratase / 3-hydroxybutyryl-CoA epimerase: CP982_34035.
- (3S)-3-Hydroxyadipyl-CoA => 3-Oxoadipyl-CoA. (3S)-3-Hydroxyadipyl-CoA + NAD+ <=> 3-Oxoadipyl-CoA + NADH + H+ (R06941, EC 1.1.1.35). Catalysed by 3-hydroxyacyl-CoA dehydrogenase / enoyl-CoA hydratase / 3-hydroxybutyryl-CoA epimerase: CP982_34035.

## Compounds on the reference map, across all species
Cyclohexanone; Cyclohexylamine; Cyclohexanol; 2-Hydroxycyclohexan-1-one; N-(6-Aminohexanoyl)-6-aminohexanoate; epsilon-Caprolactone; 3-Oxoadipyl-CoA; 6-Aminohexanoate; Cyclohexylsulfamate; 6-Hydroxyhexan-6-olide; trans-1,2-Cyclohexanediol; 1,8-Diazacyclotetradecane-2,9-dione; Adipate semialdehyde; 6-Hydroxyhexanoic acid; Adipate; Cyclohexane-1,2-dione; epsilon-Caprolactam; Cyclohexane; N-Cyclohexylformamide; Cyclohexyl isocyanide; cis-1,2-Cyclohexanediol; Adipyl-CoA; 5-Carboxy-2-pentenoyl-CoA; (3S)-3-Hydroxyadipyl-CoA; [N-(6-Aminohexanoyl)]n; 6-Aminohexanoate cyclic oligomer

The pathway described above: Caprolactam degradation - Streptomyces spectabilis
KEGG pathway sspb00930
Class: Metabolism > Xenobiotics biodegradation and metabolism

## Related pathways
- Benzoate degradation
